A KEGG organism pathway
Organism: Candidatus Mycobacterium wuenschmannii (Prokaryotes > Bacteria > Actinomycetota > Mycobacterium)
Genes are placed on KEGG's reference pathway by orthology. The organism may not use every step.

## Reaction sequence 1
1. Acetyl-CoA + Oxaloacetate <=> Citrate. Citrate + CoA <=> Acetyl-CoA + H2O + Oxaloacetate (R00351, EC 2.3.3.1). Catalysed by citrate synthase: PT015_11565, PT015_13585, PT015_13600.
2. Citrate <=> Isocitrate. Citrate <=> cis-Aconitate + H2O (R01325, EC 4.2.1.3). Catalysed by aconitate hydratase: PT015_03715, acnA (PT015_04100). Then: Isocitrate <=> cis-Aconitate + H2O (R01900, EC 4.2.1.3). Catalysed by aconitate hydratase: PT015_03715, acnA. Alternatively: Citrate <=> Isocitrate (R01324, EC 4.2.1.3). Catalysed by aconitate hydratase: PT015_03715, acnA.
3. Isocitrate => 2-Oxoglutarate. Isocitrate + NADP+ <=> Oxalosuccinate + NADPH + H+ (R01899, EC 1.1.1.42). Catalysed by isocitrate dehydrogenase: PT015_23365. Then: Oxalosuccinate <=> 2-Oxoglutarate + CO2 (R00268, EC 1.1.1.42). Catalysed by isocitrate dehydrogenase: PT015_23365. Alternatively: Isocitrate + NADP+ <=> 2-Oxoglutarate + CO2 + NADPH + H+ (R00267, EC 1.1.1.42). Catalysed by isocitrate dehydrogenase: PT015_23365.
4. 2-Oxoglutarate + Enzyme N6-(lipoyl)lysine => [Dihydrolipoyllysine-residue succinyltransferase] S-succinyldihydrolipoyllysine. 2-Oxoglutarate + Thiamin diphosphate <=> 3-Carboxy-1-hydroxypropyl-ThPP + CO2 (R00621, EC 1.2.4.2). Catalysed by multifunctional 2-oxoglutarate metabolism enzyme: PT015_10680. Then: 3-Carboxy-1-hydroxypropyl-ThPP + Enzyme N6-(lipoyl)lysine <=> [Dihydrolipoyllysine-residue succinyltransferase] S-succinyldihydrolipoyllysine + Thiamin diphosphate (R03316, EC 1.2.4.2). Catalysed by multifunctional 2-oxoglutarate metabolism enzyme: PT015_10680. Alternatively: 2-Oxoglutarate + Enzyme N6-(lipoyl)lysine <=> [Dihydrolipoyllysine-residue succinyltransferase] S-succinyldihydrolipoyllysine + CO2 (R01700, EC 1.2.4.2). Catalysed by multifunctional 2-oxoglutarate metabolism enzyme: PT015_10680.
5. [Dihydrolipoyllysine-residue succinyltransferase] S-succinyldihydrolipoyllysine <=> Succinyl-CoA + Enzyme N6-(dihydrolipoyl)lysine. Succinyl-CoA + Enzyme N6-(dihydrolipoyl)lysine <=> CoA + [Dihydrolipoyllysine-residue succinyltransferase] S-succinyldihydrolipoyllysine (R02570, EC 2.3.1.61). Catalysed by multifunctional 2-oxoglutarate metabolism enzyme: PT015_10680.
6. Enzyme N6-(dihydrolipoyl)lysine <=> Enzyme N6-(lipoyl)lysine. Enzyme N6-(dihydrolipoyl)lysine + NAD+ <=> Enzyme N6-(lipoyl)lysine + NADH + H+ (R07618, EC 1.8.1.4). Catalysed by dihydrolipoyl dehydrogenase: lpdA (PT015_20950).
Alternative to steps 4-5: 2-Oxoglutarate <=> Succinyl-CoA. 2 Reduced ferredoxin + Succinyl-CoA + CO2 + 2 H+ <=> 2 Oxidized ferredoxin + 2-Oxoglutarate + CoA (R01197, EC 1.2.7.11, 1.2.7.3). Catalysed by 2-oxoglutarate/2-oxoacid ferredoxin oxidoreductase subunit alpha: PT015_08690; 2-oxoglutarate/2-oxoacid ferredoxin oxidoreductase subunit beta: PT015_08685.
7. Succinyl-CoA <=> Succinate. ATP + Succinate + CoA <=> ADP + Orthophosphate + Succinyl-CoA (R00405, EC 6.2.1.5). Catalysed by succinyl-CoA synthetase alpha subunit: sucD (PT015_12870); succinyl-CoA synthetase beta subunit: sucC (PT015_12875).
8. Succinate <=> Fumarate. Quinone + Succinate <=> Hydroquinone + Fumarate (R02164, EC 1.3.5.1). Catalysed by succinate dehydrogenase flavoprotein subunit: PT015_19640, sdhA (PT015_23470); succinate dehydrogenase iron-sulfur subunit: PT015_19635, PT015_23465; succinate dehydrogenase cytochrome b subunit: sdhC (PT015_23480); succinate dehydrogenase membrane anchor subunit: PT015_23475.
9. Fumarate <=> (S)-Malate. (S)-Malate <=> Fumarate + H2O (R01082, EC 4.2.1.2). Catalysed by fumarate hydratase, class II: PT015_11800.
10. (S)-Malate => Oxaloacetate. (S)-Malate + NAD+ <=> Oxaloacetate + NADH + H+ (R00342, EC 1.1.1.37). Catalysed by malate dehydrogenase: PT015_10875. Alternatively: (S)-Malate + Quinone <=> Oxaloacetate + Hydroquinone (R00361, EC 1.1.5.4). Catalysed by malate dehydrogenase (quinone): mqo (PT015_02030).

## Reaction sequence 2
1. Pyruvate + Thiamin diphosphate => 2-(alpha-Hydroxyethyl)thiamine diphosphate. Pyruvate + Thiamin diphosphate <=> 2-(alpha-Hydroxyethyl)thiamine diphosphate + CO2 (R00014, EC 1.2.4.1). Catalysed by pyruvate dehydrogenase E1 component: aceE (PT015_07455).
2. 2-(alpha-Hydroxyethyl)thiamine diphosphate + Enzyme N6-(lipoyl)lysine <=> [Dihydrolipoyllysine-residue acetyltransferase] S-acetyldihydrolipoyllysine + Thiamin diphosphate (R03270, EC 1.2.4.1). Catalysed by pyruvate dehydrogenase E1 component: aceE.
3. [Dihydrolipoyllysine-residue acetyltransferase] S-acetyldihydrolipoyllysine <=> Acetyl-CoA + Enzyme N6-(dihydrolipoyl)lysine. Acetyl-CoA + Enzyme N6-(dihydrolipoyl)lysine <=> CoA + [Dihydrolipoyllysine-residue acetyltransferase] S-acetyldihydrolipoyllysine (R02569, EC 2.3.1.12). Catalysed by pyruvate dehydrogenase E2 component (dihydrolipoyllysine-residue acetyltransferase): sucB (PT015_07230).
Alternative to steps 1-3: Pyruvate => Acetyl-CoA. Pyruvate + CoA + NAD+ <=> Acetyl-CoA + CO2 + NADH + H+ (R00209, EC 1.2.1.104). Catalysed by pyruvate dehydrogenase E1 component: aceE; dihydrolipoyl dehydrogenase: lpdA; pyruvate dehydrogenase E2 component (dihydrolipoyllysine-residue acetyltransferase): sucB. Alternatively: 2 Reduced ferredoxin + Acetyl-CoA + CO2 + 2 H+ <=> 2 Oxidized ferredoxin + Pyruvate + CoA (R01196, EC 1.2.7.11). Catalysed by 2-oxoglutarate/2-oxoacid ferredoxin oxidoreductase subunit alpha: PT015_08690; 2-oxoglutarate/2-oxoacid ferredoxin oxidoreductase subunit beta: PT015_08685.
4. Enzyme N6-(dihydrolipoyl)lysine <=> Enzyme N6-(lipoyl)lysine. Reaction R07618 (lpdA), as in step 6 of reaction sequence 1.

## Further reactions
Oxaloacetate => Phosphoenolpyruvate. GTP + Oxaloacetate <=> GDP + Phosphoenolpyruvate + CO2 (R00431, EC 4.1.1.32). Catalysed by phosphoenolpyruvate carboxykinase (GTP): PT015_19370.
Oxaloacetate => Phosphoenolpyruvate. ITP + Oxaloacetate <=> IDP + Phosphoenolpyruvate + CO2 (R00726, EC 4.1.1.32). Catalysed by phosphoenolpyruvate carboxykinase (GTP): PT015_19370.
Pyruvate => Oxaloacetate. ATP + Pyruvate + HCO3- <=> ADP + Orthophosphate + Oxaloacetate (R00344, EC 6.4.1.1). Catalysed by pyruvate carboxylase: PT015_01625, PT015_11560.

The pathway described above: Citrate cycle (TCA cycle) - Candidatus Mycobacterium wuenschmannii
KEGG pathway mwu00020
Class: Metabolism > Carbohydrate metabolism

The citrate cycle (TCA cycle, Krebs cycle) is an important aerobic pathway for the final steps of the oxidation of carbohydrates and fatty acids. The cycle starts with acetyl-CoA, the activated form of acetate, derived from glycolysis and pyruvate oxidation for carbohydrates and from beta oxidation of fatty acids. The two-carbon acetyl group in acetyl-CoA is transferred to the four-carbon compound of oxaloacetate to form the six-carbon compound of citrate. In a series of reactions two carbons in citrate are oxidized to CO2 and the reaction pathway supplies NADH for use in the oxidative phosphorylation and other metabolic processes. The pathway also supplies important precursor metabolites including 2-oxoglutarate. At the end of the cycle the remaining four-carbon part is transformed back to oxaloacetate. According to the genome sequence data, many organisms seem to lack genes for the full cycle, but contain genes for specific segments.

## Modules complete in this genome
Citrate cycle, first carbon oxidation, oxaloacetate => 2-oxoglutarate (M00010)
Citrate cycle, second carbon oxidation, 2-oxoglutarate => oxaloacetate (M00011)
Gluconeogenesis, oxaloacetate => fructose-6P (M00003)
Citrate cycle (TCA cycle, Krebs cycle) (M00009)
Pyruvate oxidation, pyruvate => acetyl-CoA (M00307)
Methylcitrate cycle (M00982)
